A KEGG organism pathway
Organism: Brassica rapa (field mustard) (Eukaryotes > Plants > Eudicots > Mustard family)
Genes are placed on KEGG's reference pathway by orthology. The organism may not use every step.

Reactions:
- O-1-Alk-1-enyl-2-acyl-sn-glycero-3-phosphoethanolamine => 1-(1-Alkenyl)-sn-glycero-3-phosphoethanolamine. O-1-Alk-1-enyl-2-acyl-sn-glycero-3-phosphoethanolamine + H2O <=> 1-(1-Alkenyl)-sn-glycero-3-phosphoethanolamine + Carboxylate (R07379, EC 3.1.1.4). Catalysed by secretory phospholipase A2: LOC103868431 (103868431); TAG lipase / steryl ester hydrolase / phospholipase A2 / LPA acyltransferase: 103847336, 103850528, 103830087, 103855549.
- O-1-Alk-1-enyl-2-acyl-sn-glycero-3-phosphoethanolamine => 1-Alkenyl-2-acylglycerol. O-1-Alk-1-enyl-2-acyl-sn-glycero-3-phosphoethanolamine + H2O <=> 1-Alkenyl-2-acylglycerol + Ethanolamine phosphate (R07381, EC 3.1.4.3). Catalysed by phospholipase C: 103843966, 103874784, 103873127, 103864845, 103844249.
- O-1-Alk-1-enyl-2-acyl-sn-glycero-3-phosphoethanolamine <=> 1-Alkenyl-2-acylglycerol. O-1-Alk-1-enyl-2-acyl-sn-glycero-3-phosphoethanolamine + CMP <=> 1-Alkenyl-2-acylglycerol + CDP-ethanolamine (R07384, EC 2.7.8.1). Catalysed by ethanolaminephosphotransferase: 103854087, 103875369, AAPT3 (103843045), AAPT1 (103872056).
- O-1-Alk-1-enyl-2-acyl-sn-glycero-3-phosphoethanolamine => 2-Acyl-1-(1-alkenyl)-sn-glycero-3-phosphate. O-1-Alk-1-enyl-2-acyl-sn-glycero-3-phosphoethanolamine + H2O <=> 2-Acyl-1-(1-alkenyl)-sn-glycero-3-phosphate + Ethanolamine (R07385, EC 3.1.4.4). Catalysed by phospholipase D1/2: 103868492, 103869877, 103848739, 103849909, 103873479, 103840526, 103844688, 103833297, 103854757, 103834928, 103828818, 103874399, 103871055, 103853306, 103859939, 103862436, 103869734, 103858610, 103860094; phospholipase D3/4: LOC103874376 (103874376).
- 1-Organyl-2-lyso-sn-glycero-3-phosphocholine => 2-Acetyl-1-alkyl-sn-glycero-3-phosphocholine. Acetyl-CoA + 1-Organyl-2-lyso-sn-glycero-3-phosphocholine <=> CoA + 2-Acetyl-1-alkyl-sn-glycero-3-phosphocholine (R03437, EC 2.3.1.67). Catalysed by lysophosphatidylcholine acyltransferase / lyso-PAF acetyltransferase: 103830467, 103832443, 103866226, 103858180; lysophospholipid acyltransferase: 103871988, 103838345.
- 1-Organyl-2-lyso-sn-glycero-3-phosphocholine => 1-Radyl-2-acyl-sn-glycero-3-phosphocholine. Acyl-CoA + 1-Organyl-2-lyso-sn-glycero-3-phosphocholine <=> CoA + 1-Radyl-2-acyl-sn-glycero-3-phosphocholine (R03438, EC 2.3.1.23). Catalysed by lysophosphatidylcholine acyltransferase / lyso-PAF acetyltransferase: 103830467, 103832443, 103866226, 103858180.
- 1-Radyl-2-acyl-sn-glycero-3-phosphocholine => 1-Organyl-2-lyso-sn-glycero-3-phosphocholine. 1-Radyl-2-acyl-sn-glycero-3-phosphocholine + H2O <=> 1-Organyl-2-lyso-sn-glycero-3-phosphocholine + Carboxylate (R07387, EC 3.1.1.4). Catalysed by secretory phospholipase A2: LOC103868431; TAG lipase / steryl ester hydrolase / phospholipase A2 / LPA acyltransferase: 103847336, 103850528, 103830087, 103855549.
- 1-Alkyl-2-acylglycerol => 1-Alkyl-2-acylglycerophosphoethanolamine. CDP-ethanolamine + 1-Alkyl-2-acylglycerol <=> CMP + 1-Alkyl-2-acylglycerophosphoethanolamine (R06364, EC 2.7.8.1). Catalysed by ethanolaminephosphotransferase: 103854087, 103875369, AAPT3, AAPT1.

Name of this pathway: Ether lipid metabolism - Brassica rapa (field mustard)
KEGG pathway brp00565
Class: Metabolism > Lipid metabolism
